# lrp8
Organism: Xenopus tropicalis

Ligands in cell-cell communication lists:
- apoe: listed by ConnectomeDB2025; inferred from the human pair; PMID 12167620, 12950167
- clu: listed by ConnectomeDB2025; inferred from the human pair; PMID 24381170
- reln: listed by ConnectomeDB2025; inferred from the human pair; PMID 10571240, 12167620, 12670700, 12899622
- selenop1: listed by ConnectomeDB2025; inferred from the human pair; PMID 37435859
- spon1: listed by ConnectomeDB2025; inferred from the human pair; PMID 21488757